Phytoene biosynthesis in Micromonospora yangpuensis

Class: Carotenoid biosynthesis. Proteins placed by automatic annotation (unreviewed entries).

Other members. Genes: GA0070617_0381 (A0A1C6TYD4)
